Solute transport > porins > outer membrane porin (OEP37)
Olea europaea, MapMan bin assignment (PLAZA 5.0)

Identifier: 24.4.5
Parent bin: Solute transport > porins

Genes assigned to this bin (2):
- Oeu033086.1
- Oeu053428.1
